Purine nucleoside salvage in Lachancea lanzarotensis

Class: Purine metabolism. Proteins placed by automatic annotation (unreviewed entries).

Member: purine-nucleoside phosphorylase (EC 2.4.2.1). Genes: LALA0_S05e08592g (A0A0C7NAT6)
  a purine D-ribonucleoside + phosphate = a purine nucleobase + alpha-D-ribose 1-phosphate [RHEA:19805]
